Organism: Yersinia pestis CO92
Source: YPES214092Cyc 21.5 (computationally predicted pathway/genome database)

Reaction steps:
1. H+ + ATP + 5-phospho-α-D-ribose 1-diphosphate => 1-(5-phospho-β-D-ribosyl)-ATP + diphosphate (EC 2.4.2.17)
   enzyme: ATP phosphoribosyltransferase, encoded by hisG (YPO1549)
2. 1-(5-phospho-β-D-ribosyl)-ATP + H2O => 1-(5-phospho-β-D-ribosyl)-AMP + diphosphate + 2 H+ (EC 3.6.1.31)
   enzyme: bifunctional phosphoribosyl-AMP cyclohydrolase/phosphoribosyl-ATP pyrophosphatase, encoded by hisI (YPO1542)
3. 1-(5-phospho-β-D-ribosyl)-AMP + H2O => 1-(5-phospho-β-D-ribosyl)-5-[(5-phosphoribosylamino)methylideneamino]imidazole-4-carboxamide (EC 3.5.4.19)
   enzyme: bifunctional phosphoribosyl-AMP cyclohydrolase/phosphoribosyl-ATP pyrophosphatase, encoded by hisI (YPO1542)
4. 1-(5-phospho-β-D-ribosyl)-5-[(5-phosphoribosylamino)methylideneamino]imidazole-4-carboxamide => phosphoribulosylformimino-AICAR-P (EC 5.3.1.16)
   enzyme: 1-(5-phosphoribosyl)-5-[(5- phosphoribosylamino)methylideneamino] imidazole-4-carboxamide isomerase, encoded by hisA (YPO1544)
5. phosphoribulosylformimino-AICAR-P + L-glutamine => H+ + L-glutamate + D-erythro-imidazole-glycerol-phosphate + 5-amino-1-(5-phospho-D-ribosyl)imidazole-4-carboxamide (EC 2.4.2)
   enzyme: imidazole glycerol phosphate synthase subunit HisF, encoded by hisF (YPO1543)
   enzyme: imidazole glycerol phosphate synthase subunit HisH, encoded by hisH (YPO1545)
6. D-erythro-imidazole-glycerol-phosphate => imidazole acetol-phosphate + H2O (EC 4.2.1.19)
   enzyme: imidazole glycerol-phosphate dehydratase/histidinol phosphatase, encoded by hisB (YPO1546)
7. imidazole acetol-phosphate + L-glutamate => L-histidinol-phosphate + 2-oxoglutarate (EC 2.6.1.9)
   enzyme: histidinol-phosphate aminotransferase, encoded by hisC (YPO1547)
8. L-histidinol-phosphate + H2O => histidinol + phosphate (EC 3.1.3.15)
   enzyme: imidazole glycerol-phosphate dehydratase/histidinol phosphatase, encoded by hisB (YPO1546)
9. histidinol + NAD+ => H+ + histidinal + NADH (EC 1.1.1.23)
   enzyme: histidinol dehydrogenase, encoded by hisD (YPO1548)
10. histidinal + NAD+ + H2O => 2 H+ + L-histidine + NADH (EC 1.1.1.23)
   enzyme: histidinol dehydrogenase, encoded by hisD (YPO1548)

Genes (8): hisG, hisIE, hisA, hisF, hisH, hisB, hisC, hisD

This is the pathway histidine biosynthesis

Identifier: HISTSYN-PWY
Pathway class: L-histidine Biosynthesis
Part of: superpathway of histidine, purine, and pyrimidine biosynthesis
Linked pathways: 5-amino-1-(5-phospho-D-ribosyl)imidazole-4-carboxamide -> Inosine-5'-phosphate Biosynthesis; 5-phospho-α-D-ribose 1-diphosphate -> PRPP Biosynthesis
Evidence: computational
